# Fatty acid biosynthesis - Oceaniferula spumae
KEGG pathway osu00061
Organism: Oceaniferula spumae (Prokaryotes > Bacteria > Verrucomicrobiota > Oceaniferula)
Genes are placed on KEGG's reference pathway by orthology. The organism may not use every step.
Class: Metabolism > Lipid metabolism

Fatty acid biosynthesis, elongation (module M00083, complete in this genome)
1. Acetyl-[acyl-carrier protein] + Malonyl-[acyl-carrier protein] => Acetoacetyl-[acp]. Acetyl-[acyl-carrier protein] + Malonyl-[acyl-carrier protein] <=> Acetoacetyl-[acp] + CO2 + Acyl-carrier protein (R04355, EC 2.3.1.179). Catalysed by 3-oxoacyl-[acyl-carrier-protein] synthase II: NT6N_09870, NT6N_28100, NT6N_31150.
2. Acetoacetyl-[acp] <=> (3R)-3-Hydroxybutanoyl-[acyl-carrier protein]. (3R)-3-Hydroxybutanoyl-[acyl-carrier protein] + NADP+ <=> Acetoacetyl-[acp] + NADPH + H+ (R04533, EC 1.1.1.100). Catalysed by 3-oxoacyl-[acyl-carrier protein] reductase: fabG_1 (NT6N_28080), NT6N_32090, fabG_2 (NT6N_40100).
3. (3R)-3-Hydroxybutanoyl-[acyl-carrier protein] <=> But-2-enoyl-[acyl-carrier protein]. (3R)-3-Hydroxybutanoyl-[acyl-carrier protein] <=> But-2-enoyl-[acyl-carrier protein] + H2O (R04428, EC 4.2.1.59). Catalysed by 3-hydroxyacyl-[acyl-carrier-protein] dehydratase: fabZ (NT6N_28130); UDP-3-O-[3-hydroxymyristoyl] N-acetylglucosamine deacetylase / 3-hydroxyacyl-[acyl-carrier-protein] dehydratase: NT6N_29090.
4. But-2-enoyl-[acyl-carrier protein] <=> Butyryl-[acp]. Butyryl-[acp] + NAD+ <=> But-2-enoyl-[acyl-carrier protein] + NADH + H+ (R04429, EC 1.3.1.9). Catalysed by enoyl-[acyl-carrier protein] reductase / trans-2-enoyl-CoA reductase (NAD+): fabV (NT6N_11950).
5. Butyryl-[acp] + Malonyl-[acyl-carrier protein] => 3-Oxohexanoyl-[acp]. Butyryl-[acp] + Malonyl-[acyl-carrier protein] <=> 3-Oxohexanoyl-[acp] + CO2 + Acyl-carrier protein (R04952, EC 2.3.1.179). Catalysed by 3-oxoacyl-[acyl-carrier-protein] synthase II: NT6N_09870, NT6N_28100, NT6N_31150.
6. 3-Oxohexanoyl-[acp] <=> (3R)-3-Hydroxyhexanoyl-[acyl-carrier protein]. (3R)-3-Hydroxyhexanoyl-[acyl-carrier protein] + NADP+ <=> 3-Oxohexanoyl-[acp] + NADPH + H+ (R04953, EC 1.1.1.100). Catalysed by 3-oxoacyl-[acyl-carrier protein] reductase: fabG_1, NT6N_32090, fabG_2.
7. (3R)-3-Hydroxyhexanoyl-[acyl-carrier protein] <=> trans-Hex-2-enoyl-[acp]. (3R)-3-Hydroxyhexanoyl-[acyl-carrier protein] <=> trans-Hex-2-enoyl-[acp] + H2O (R04954, EC 4.2.1.59). Catalysed by 3-hydroxyacyl-[acyl-carrier-protein] dehydratase: fabZ; UDP-3-O-[3-hydroxymyristoyl] N-acetylglucosamine deacetylase / 3-hydroxyacyl-[acyl-carrier-protein] dehydratase: NT6N_29090.
8. trans-Hex-2-enoyl-[acp] <=> Hexanoyl-[acp]. Hexanoyl-[acp] + NAD+ <=> trans-Hex-2-enoyl-[acp] + NADH + H+ (R04955, EC 1.3.1.9). Catalysed by enoyl-[acyl-carrier protein] reductase / trans-2-enoyl-CoA reductase (NAD+): fabV.
9. Hexanoyl-[acp] + Malonyl-[acyl-carrier protein] => 3-Oxooctanoyl-[acp]. Hexanoyl-[acp] + Malonyl-[acyl-carrier protein] <=> 3-Oxooctanoyl-[acp] + CO2 + Acyl-carrier protein (R04957, EC 2.3.1.179). Catalysed by 3-oxoacyl-[acyl-carrier-protein] synthase II: NT6N_09870, NT6N_28100, NT6N_31150.
10. 3-Oxooctanoyl-[acp] <=> (3R)-3-Hydroxyoctanoyl-[acyl-carrier protein]. (3R)-3-Hydroxyoctanoyl-[acyl-carrier protein] + NADP+ <=> 3-Oxooctanoyl-[acp] + NADPH + H+ (R04536, EC 1.1.1.100). Catalysed by 3-oxoacyl-[acyl-carrier protein] reductase: fabG_1, NT6N_32090, fabG_2.
11. (3R)-3-Hydroxyoctanoyl-[acyl-carrier protein] <=> trans-Oct-2-enoyl-[acp]. (3R)-3-Hydroxyoctanoyl-[acyl-carrier protein] <=> trans-Oct-2-enoyl-[acp] + H2O (R04537, EC 4.2.1.59). Catalysed by 3-hydroxyacyl-[acyl-carrier-protein] dehydratase: fabZ; UDP-3-O-[3-hydroxymyristoyl] N-acetylglucosamine deacetylase / 3-hydroxyacyl-[acyl-carrier-protein] dehydratase: NT6N_29090.
12. trans-Oct-2-enoyl-[acp] <=> Octanoyl-[acp]. Octanoyl-[acp] + NAD+ <=> trans-Oct-2-enoyl-[acp] + NADH + H+ (R04958, EC 1.3.1.9). Catalysed by enoyl-[acyl-carrier protein] reductase / trans-2-enoyl-CoA reductase (NAD+): fabV.
13. Octanoyl-[acp] + Malonyl-[acyl-carrier protein] => 3-Oxodecanoyl-[acp]. Octanoyl-[acp] + Malonyl-[acyl-carrier protein] <=> 3-Oxodecanoyl-[acp] + CO2 + Acyl-carrier protein (R04960, EC 2.3.1.179). Catalysed by 3-oxoacyl-[acyl-carrier-protein] synthase II: NT6N_09870, NT6N_28100, NT6N_31150.
14. 3-Oxodecanoyl-[acp] <=> (3R)-3-Hydroxydecanoyl-[acyl-carrier protein]. (3R)-3-Hydroxydecanoyl-[acyl-carrier protein] + NADP+ <=> 3-Oxodecanoyl-[acp] + NADPH (R04534, EC 1.1.1.100). Catalysed by 3-oxoacyl-[acyl-carrier protein] reductase: fabG_1, NT6N_32090, fabG_2.
15. (3R)-3-Hydroxydecanoyl-[acyl-carrier protein] <=> trans-Dec-2-enoyl-[acp]. (3R)-3-Hydroxydecanoyl-[acyl-carrier protein] <=> trans-Dec-2-enoyl-[acp] + H2O (R04535, EC 4.2.1.59). Catalysed by 3-hydroxyacyl-[acyl-carrier-protein] dehydratase: fabZ; UDP-3-O-[3-hydroxymyristoyl] N-acetylglucosamine deacetylase / 3-hydroxyacyl-[acyl-carrier-protein] dehydratase: NT6N_29090.
16. trans-Dec-2-enoyl-[acp] <=> Decanoyl-[acp]. Decanoyl-[acp] + NAD+ <=> trans-Dec-2-enoyl-[acp] + NADH + H+ (R04961, EC 1.3.1.9). Catalysed by enoyl-[acyl-carrier protein] reductase / trans-2-enoyl-CoA reductase (NAD+): fabV.
17. Decanoyl-[acp] + Malonyl-[acyl-carrier protein] => 3-Oxododecanoyl-[acp]. Decanoyl-[acp] + Malonyl-[acyl-carrier protein] <=> 3-Oxododecanoyl-[acp] + CO2 + Acyl-carrier protein (R04963, EC 2.3.1.179). Catalysed by 3-oxoacyl-[acyl-carrier-protein] synthase II: NT6N_09870, NT6N_28100, NT6N_31150.
18. 3-Oxododecanoyl-[acp] <=> (3R)-3-Hydroxydodecanoyl-[acyl-carrier protein]. (3R)-3-Hydroxydodecanoyl-[acyl-carrier protein] + NADP+ <=> 3-Oxododecanoyl-[acp] + NADPH + H+ (R04964, EC 1.1.1.100). Catalysed by 3-oxoacyl-[acyl-carrier protein] reductase: fabG_1, NT6N_32090, fabG_2.
19. (3R)-3-Hydroxydodecanoyl-[acyl-carrier protein] <=> trans-Dodec-2-enoyl-[acp]. (3R)-3-Hydroxydodecanoyl-[acyl-carrier protein] <=> trans-Dodec-2-enoyl-[acp] + H2O (R04965, EC 4.2.1.59). Catalysed by 3-hydroxyacyl-[acyl-carrier-protein] dehydratase: fabZ; UDP-3-O-[3-hydroxymyristoyl] N-acetylglucosamine deacetylase / 3-hydroxyacyl-[acyl-carrier-protein] dehydratase: NT6N_29090.
20. trans-Dodec-2-enoyl-[acp] <=> Dodecanoyl-[acyl-carrier protein]. Dodecanoyl-[acyl-carrier protein] + NAD+ <=> trans-Dodec-2-enoyl-[acp] + NADH + H+ (R04724, EC 1.3.1.9). Catalysed by enoyl-[acyl-carrier protein] reductase / trans-2-enoyl-CoA reductase (NAD+): fabV.
21. Dodecanoyl-[acyl-carrier protein] + Malonyl-[acyl-carrier protein] => 3-Oxotetradecanoyl-[acp]. Dodecanoyl-[acyl-carrier protein] + Malonyl-[acyl-carrier protein] <=> 3-Oxotetradecanoyl-[acp] + CO2 + Acyl-carrier protein (R04726, EC 2.3.1.179). Catalysed by 3-oxoacyl-[acyl-carrier-protein] synthase II: NT6N_09870, NT6N_28100, NT6N_31150.
22. 3-Oxotetradecanoyl-[acp] <=> (3R)-3-Hydroxytetradecanoyl-[acyl-carrier protein]. (3R)-3-Hydroxytetradecanoyl-[acyl-carrier protein] + NADP+ <=> 3-Oxotetradecanoyl-[acp] + NADPH + H+ (R04566, EC 1.1.1.100). Catalysed by 3-oxoacyl-[acyl-carrier protein] reductase: fabG_1, NT6N_32090, fabG_2.
23. (3R)-3-Hydroxytetradecanoyl-[acyl-carrier protein] <=> trans-Tetradec-2-enoyl-[acp]. (3R)-3-Hydroxytetradecanoyl-[acyl-carrier protein] <=> trans-Tetradec-2-enoyl-[acp] + H2O (R04568, EC 4.2.1.59). Catalysed by 3-hydroxyacyl-[acyl-carrier-protein] dehydratase: fabZ; UDP-3-O-[3-hydroxymyristoyl] N-acetylglucosamine deacetylase / 3-hydroxyacyl-[acyl-carrier-protein] dehydratase: NT6N_29090.
24. trans-Tetradec-2-enoyl-[acp] <=> Tetradecanoyl-[acp]. Tetradecanoyl-[acp] + NAD+ <=> trans-Tetradec-2-enoyl-[acp] + NADH + H+ (R04966, EC 1.3.1.9). Catalysed by enoyl-[acyl-carrier protein] reductase / trans-2-enoyl-CoA reductase (NAD+): fabV.
25. Tetradecanoyl-[acp] + Malonyl-[acyl-carrier protein] => 3-Oxohexadecanoyl-[acp]. Tetradecanoyl-[acp] + Malonyl-[acyl-carrier protein] <=> 3-Oxohexadecanoyl-[acp] + CO2 + Acyl-carrier protein (R04968, EC 2.3.1.179). Catalysed by 3-oxoacyl-[acyl-carrier-protein] synthase II: NT6N_09870, NT6N_28100, NT6N_31150.
26. 3-Oxohexadecanoyl-[acp] <=> (3R)-3-Hydroxypalmitoyl-[acyl-carrier protein]. (3R)-3-Hydroxypalmitoyl-[acyl-carrier protein] + NADP+ <=> 3-Oxohexadecanoyl-[acp] + NADPH + H+ (R04543, EC 1.1.1.100). Catalysed by 3-oxoacyl-[acyl-carrier protein] reductase: fabG_1, NT6N_32090, fabG_2.
27. (3R)-3-Hydroxypalmitoyl-[acyl-carrier protein] <=> trans-Hexadec-2-enoyl-[acp]. (3R)-3-Hydroxypalmitoyl-[acyl-carrier protein] <=> trans-Hexadec-2-enoyl-[acp] + H2O (R04544, EC 4.2.1.59). Catalysed by 3-hydroxyacyl-[acyl-carrier-protein] dehydratase: fabZ; UDP-3-O-[3-hydroxymyristoyl] N-acetylglucosamine deacetylase / 3-hydroxyacyl-[acyl-carrier-protein] dehydratase: NT6N_29090.
28. trans-Hexadec-2-enoyl-[acp] <=> Hexadecanoyl-[acp]. Hexadecanoyl-[acp] + NAD+ <=> trans-Hexadec-2-enoyl-[acp] + NADH + H+ (R04969, EC 1.3.1.9). Catalysed by enoyl-[acyl-carrier protein] reductase / trans-2-enoyl-CoA reductase (NAD+): fabV.

Fatty acid biosynthesis, initiation (module M00082, complete in this genome)
1. Acetyl-CoA <=> Malonyl-CoA. ATP + Acetyl-CoA + HCO3- <=> ADP + Orthophosphate + Malonyl-CoA (R00742, EC 6.4.1.2). Catalysed by acetyl-CoA carboxylase, biotin carboxylase subunit: accC (NT6N_23190); acetyl-CoA carboxylase carboxyl transferase subunit alpha: accA (NT6N_38690); acetyl-CoA carboxylase carboxyl transferase subunit beta: accD (NT6N_09720); acetyl-CoA carboxylase biotin carboxyl carrier protein: NT6N_23180.
2. Malonyl-CoA => Malonyl-[acyl-carrier protein]. Malonyl-CoA + Acyl-carrier protein <=> CoA + Malonyl-[acyl-carrier protein] (R01626, EC 2.3.1.39). Catalysed by [acyl-carrier-protein] S-malonyltransferase: fabD (NT6N_33720).
3. From the substrate of step 1: Acetyl-CoA => Acetyl-[acyl-carrier protein]. Reaction R01624. No gene is listed for this step.
4. Acetyl-[acyl-carrier protein] + Malonyl-[acyl-carrier protein] => Acetoacetyl-[acp]. Reaction R04355 (NT6N_09870, NT6N_28100, NT6N_31150), as in step 1 of module M00083.
Alternative to steps 3-4: Acetyl-CoA + Malonyl-[acyl-carrier protein] => Acetoacetyl-[acp]. Acetyl-CoA + Malonyl-[acyl-carrier protein] <=> Acetoacetyl-[acp] + CoA + CO2 (R10707, EC 2.3.1.180). Catalysed by 3-oxoacyl-[acyl-carrier-protein] synthase III: fabH (NT6N_38600).

Further reactions
Acyl-[acyl-carrier protein] + Malonyl-[acyl-carrier protein] => 3-Oxoacyl-[acyl-carrier protein]. Acyl-[acyl-carrier protein] + Malonyl-[acyl-carrier protein] <=> 3-Oxoacyl-[acyl-carrier protein] + CO2 + Acyl-carrier protein (R02768, EC 2.3.1.179). Catalysed by 3-oxoacyl-[acyl-carrier-protein] synthase II: NT6N_09870, NT6N_28100, NT6N_31150.
3-Oxoacyl-[acyl-carrier protein] <=> (3R)-3-Hydroxyacyl-[acyl-carrier protein]. (3R)-3-Hydroxyacyl-[acyl-carrier protein] + NADP+ <=> 3-Oxoacyl-[acyl-carrier protein] + NADPH + H+ (R02767, EC 1.1.1.100). Catalysed by 3-oxoacyl-[acyl-carrier protein] reductase: fabG_1, NT6N_32090, fabG_2.
(3R)-3-Hydroxyacyl-[acyl-carrier protein] <=> trans-2,3-Dehydroacyl-[acyl-carrier protein]. (3R)-3-Hydroxyacyl-[acyl-carrier protein] <=> trans-2,3-Dehydroacyl-[acyl-carrier protein] + H2O (R10208, EC 4.2.1.59). Catalysed by 3-hydroxyacyl-[acyl-carrier-protein] dehydratase: fabZ; UDP-3-O-[3-hydroxymyristoyl] N-acetylglucosamine deacetylase / 3-hydroxyacyl-[acyl-carrier-protein] dehydratase: NT6N_29090.
trans-2,3-Dehydroacyl-[acyl-carrier protein] <=> Acyl-[acyl-carrier protein]. Acyl-[acyl-carrier protein] + NAD+ <=> trans-2,3-Dehydroacyl-[acyl-carrier protein] + NADH + H+ (R01403, EC 1.3.1.9). Catalysed by enoyl-[acyl-carrier protein] reductase / trans-2-enoyl-CoA reductase (NAD+): fabV.
Hexadecanoyl-[acp] + Malonyl-[acyl-carrier protein] => 3-Oxostearoyl-[acp]. Hexadecanoyl-[acp] + Malonyl-[acyl-carrier protein] <=> 3-Oxostearoyl-[acp] + Acyl-carrier protein + CO2 (R07762, EC 2.3.1.179). Catalysed by 3-oxoacyl-[acyl-carrier-protein] synthase II: NT6N_09870, NT6N_28100, NT6N_31150.
3-Oxostearoyl-[acp] <=> (3R)-3-Hydroxyoctadecanoyl-[acyl-carrier protein]. 3-Oxostearoyl-[acp] + NADPH + H+ <=> (3R)-3-Hydroxyoctadecanoyl-[acyl-carrier protein] + NADP+ (R07763, EC 1.1.1.100). Catalysed by 3-oxoacyl-[acyl-carrier protein] reductase: fabG_1, NT6N_32090, fabG_2.
(3R)-3-Hydroxyoctadecanoyl-[acyl-carrier protein] <=> (2E)-Octadecenoyl-[acp]. (3R)-3-Hydroxyoctadecanoyl-[acyl-carrier protein] <=> (2E)-Octadecenoyl-[acp] + H2O (R07764, EC 2.3.1.-, 4.2.1.-). Catalysed by 3-hydroxyacyl-[acyl-carrier-protein] dehydratase: fabZ.

Other genes on the map
NT6N_28070: acyl carrier protein [K02078]
acpP (NT6N_38660): (GenBank) acyl carrier protein [K02078]

Modules complete in this genome
Fatty acid biosynthesis, initiation (M00082)
Fatty acid biosynthesis, elongation (M00083)
